Organism: Pogonomyrmex barbatus. Proteins placed by automatic annotation (unreviewed entries).

Sub-pathway: IMP from AMP
Step 1 of 1: AMP deaminase (EC 3.5.4.6). Genes: LOC105427011 (A0A6I9W4H8)
  AMP + H2O + H(+) = IMP + NH4(+) [RHEA:14777]

Pathway: IMP biosynthesis via salvage pathway (purine metabolism) in Pogonomyrmex barbatus.
